# Novobiocin biosynthesis - Mycolicibacterium poriferae
KEGG pathway mpof00401
Organism: Mycolicibacterium poriferae (Prokaryotes > Bacteria > Actinomycetota > Mycolicibacterium)
Projected from a reference pathway through KEGG orthologs, so not all of it need apply to this organism.
Class: Metabolism > Biosynthesis of other secondary metabolites

## Reactions
  L-Tyrosine <=> 3-(4-Hydroxyphenyl)pyruvate. L-Tyrosine + 2-Oxoglutarate <=> 3-(4-Hydroxyphenyl)pyruvate + L-Glutamate (R00734, EC 2.6.1.9). Catalysed by histidinol-phosphate aminotransferase: pat (MPOR_02160), hisC (MPOR_31150).
  Prephenate => 3-(4-Hydroxyphenyl)pyruvate. Prephenate + NAD+ <=> 3-(4-Hydroxyphenyl)pyruvate + CO2 + NADH + H+ (R01728, EC 1.3.1.12). Catalysed by prephenate dehydrogenase: tyrA (MPOR_01960).
